(R)-pantothenate biosynthesis in Pseudotamlana carrageenivorans

Class: Cofactor biosynthesis. Proteins placed by automatic annotation (unreviewed entries).

Sub-pathway: (R)-pantoate from 3-methyl-2-oxobutanoate
Step 1 of 2: 3-methyl-2-oxobutanoate hydroxymethyltransferase (EC 2.1.2.11). Genes: panB (C1A40_13345, A0A2I7SKD5)
  (6R)-5,10-methylene-5,6,7,8-tetrahydrofolate + 3-methyl-2-oxobutanoate + H2O = 2-dehydropantoate + (6S)-5,6,7,8-tetrahydrofolate [RHEA:11824]

Sub-pathway: beta-alanine from L-aspartate
Step 1 of 1: aspartate 1-decarboxylase (EC 4.1.1.11). Genes: panD (C1A40_04335, A0A2I7SFS0)
  L-aspartate + H(+) = beta-alanine + CO2 [RHEA:19497]

Sub-pathway: (R)-pantothenate from (R)-pantoate and beta-alanine
Step 1 of 1: pantoate--beta-alanine ligase (AMP-forming) (EC 6.3.2.1). Genes: panC (C1A40_04340, A0A2I7SFQ8)
  (R)-pantoate + beta-alanine + ATP = (R)-pantothenate + AMP + diphosphate + H(+) [RHEA:10912]
